One subsystem of EMBL GEMs Sporomusa ovata DSM 2662, a genome-scale metabolic model of Sporomusa ovata DSM 2662: 5 reactions and 2 genes.
The model file names no subsystems; reactions are grouped by the subsystem or pathway that their identifiers have in BiGG, VMH, KEGG or MetaCyc, so a group may be only a fragment of its pathway.

- H2O + 3'-AMP → Adenosine + Phosphate in the cytosol. 3  nucleotidase  3  AMP (EC 3.1.3.6), encoded by WP_021167299.1.
- H2O + 3'-UMP → Phosphate + Uridine in the cytosol. 3  nucleotidase  3  UMP (EC 3.1.3.6), encoded by WP_021167299.1.
- H2O + 3'-cmp → Cytidine + Phosphate in the cytosol. 3  nucleotidase  3  cMP (EC 3.1.3.6), encoded by WP_021167299.1.
- H2O + 3'-GMP → Guanosine + Phosphate in the cytosol. 3  nucleotidase  guanosine 3  phosphate (EC 3.1.3.6), encoded by WP_021167299.1.
- ATP + 2-(Formamido)-N1-(5-phospho-D-ribosyl)acetamidine → ADP + 5-amino-1-(5-phospho-D-ribosyl)imidazole + H+ + Phosphate in the cytosol. Phosphoribosylaminoimidazole synthetase (EC 6.3.3.1), encoded by WP_021166893.1.

Genes: WP_021167299.1, WP_021166893.1

Subsystem: Nucleotides and nucleic acids